Organism: Arabidopsis thaliana
Source: MapMan bin assignment (MapMan store resource 532)

Genes assigned to this bin (1):
- AT1G70200 (RNA-binding (RRM/RBD/RNP motifs) family protein)

MapMan bin: RNA processing > organelle machinery > pre-RNA splicing > plastidial RNA splicing > splicing factor (HPE1)
Identifier: 16.6.1.1.4
Parent bin: RNA processing > organelle machinery > pre-RNA splicing > plastidial RNA splicing
